# Protein translocation > mitochondrion > inner mitochondrion membrane TIM translocation system > phosphatase component Tim50

Organism: Beta vulgaris
Source: MapMan bin assignment (PLAZA 5.0)

Genes assigned to this bin (2):
- EL10Ac3g06160
- EL10Ac9g22687

Identifier: 23.2.3.7
Parent bin: Protein translocation > mitochondrion > inner mitochondrion membrane TIM translocation system
